Organism: Pseudoduganella ginsengisoli. Proteins placed by automatic annotation (unreviewed entries).

Member: anhydro-N-acetylmuramic acid kinase (EC 2.7.1.170). Genes: anmK (GM668_07900, A0A6L6PZ49)
  1,6-anhydro-N-acetyl-beta-muramate + ATP + H2O = N-acetyl-D-muramate 6-phosphate + ADP + H(+) [RHEA:24952]
Member: N-acetylmuramic acid 6-phosphate etherase (EC 4.2.1.126). Genes: murQ (GM668_12935, A0A6L6Q0P5)
  N-acetyl-D-muramate 6-phosphate + H2O = N-acetyl-D-glucosamine 6-phosphate + (R)-lactate [RHEA:26410]

Pathway: 1,6-anhydro-N-acetylmuramate degradation (amino-sugar metabolism) in Pseudoduganella ginsengisoli.
